DNA damage response > mismatch repair (MMR) > MSH2-x mismatch repair heterodimer components > component MSH6
Zoysia japonica ssp. nagirizaki, MapMan bin assignment (PLAZA 5.0)

Identifier: 14.7.1.3
Parent bin: DNA damage response > mismatch repair (MMR) > MSH2-x mismatch repair heterodimer components

Genes assigned to this bin (1):
- Zjn_sc00039.1.g03710.1.sm.mkhc
